Pathway: Degradation of flavonoids - Microvirga lotononidis
KEGG pathway mld00946
Organism: Microvirga lotononidis (Prokaryotes > Bacteria > Alphaproteobacteria > Microvirga)
The steps and any description are KEGG's general ones. This genome's genes are matched to them by orthology.
Class: Metabolism > Biosynthesis of other secondary metabolites

Reactions
Daidzin => Daidzein. Daidzin + H2O <=> Daidzein + beta-D-Glucose (R13051, EC 3.2.1.21). Catalysed by beta-glucosidase: U0023_10005.
Genistin => Genistein. Genistin + H2O <=> Genistein + beta-D-Glucose (R13052, EC 3.2.1.21). Catalysed by beta-glucosidase: U0023_10005.
Isoquercitrin => Quercetin. Isoquercitrin + H2O <=> Quercetin + beta-D-Glucose (R13065, EC 3.2.1.21). Catalysed by beta-glucosidase: U0023_10005.
Naringenin 7-O-beta-D-glucoside => Naringenin. Naringenin 7-O-beta-D-glucoside + H2O <=> Naringenin + beta-D-Glucose (R13081, EC 3.2.1.21). Catalysed by beta-glucosidase: U0023_10005.
